# Lipid metabolism > lipid degradation > triacylglycerol lipase activities > diacyl-/triacylglycerol lipase activities > lipase (ATGL)

Organism: Magnolia biondii
Source: MapMan bin assignment (PLAZA 5.0)

Genes assigned to this bin (1):
- MBI03_g28294_MAGBIO

Identifier: 5.7.1.2.4
Parent bin: Lipid metabolism > lipid degradation > triacylglycerol lipase activities > diacyl-/triacylglycerol lipase activities
